pAo_RIB40 (panAsp-GEM): Drain reactions (Secondary metabolites)
Organism: Aspergillus oryzae
8 reactions.

Boundary reactions, cytoplasm, leaves the system: penicillin G; aflatoxin B1; aflatoxin G1; aflatoxin B2; aflatoxin G2; alpha-amylase; hydrogen.
Boundary reactions, extracellular, leaves the system: H2O.